Organism: Waltera intestinalis. Proteins placed by automatic annotation (unreviewed entries).

Other members. Genes: efp (FYJ59_02710, A0A6L5YFV7)

Pathway: polypeptide chain elongation (protein biosynthesis) in Waltera intestinalis.
